FoF1-type ATP synthase in Melioribacter roseus P3M-2

Genome GCF_000279145.1 (Other_Bacteria); 8 of 12 orthologous groups present.

- AtpA, FoF1-type ATP synthase, alpha subunit (COG0056; EC 7.1.2.2): MROS_RS01435 (WP_014854953.1, 515 aa)
  ATP + H2O + 4 H(+)(in) = ADP + phosphate + 5 H(+)(out)
- AtpD, FoF1-type ATP synthase, beta subunit (COG0055; EC 7.1.2.2): MROS_RS12150 (WP_014857022.1, 470 aa)
  ATP + H2O + 4 H(+)(in) = ADP + phosphate + 5 H(+)(out)
- AtpG, FoF1-type ATP synthase, gamma subunit (COG0224; EC 7.1.2.2): MROS_RS01430 (WP_014854952.1, 293 aa)
  ATP + H2O + 4 H(+)(in) = ADP + phosphate + 5 H(+)(out)
- AtpH, FoF1-type ATP synthase, delta subunit (COG0712; EC 7.1.2.2): MROS_RS01440 (WP_014854954.1, 190 aa)
  ATP + H2O + 4 H(+)(in) = ADP + phosphate + 5 H(+)(out)
- AtpC, FoF1-type ATP synthase, epsilon subunit (COG0355; EC 7.1.2.2): MROS_RS12155 (WP_014857023.1, 133 aa)
  ATP + H2O + 4 H(+)(in) = ADP + phosphate + 5 H(+)(out)
- AtpB, FoF1-type ATP synthase, membrane subunit a (COG0356; EC 7.1.2.2): MROS_RS01455 (WP_014854957.1, 279 aa)
  ATP + H2O + 4 H(+)(in) = ADP + phosphate + 5 H(+)(out)
- AtpF, FoF1-type ATP synthase, membrane subunit b or b' (COG0711; EC 7.1.2.2): MROS_RS01445 (WP_014854955.1, 181 aa)
  ATP + H2O + 4 H(+)(in) = ADP + phosphate + 5 H(+)(out)
- AtpE, FoF1-type ATP synthase, membrane subunit c/Archaeal/vacuolar-type H+-ATPase, subunit K (COG0636; EC 7.1.2.2): MROS_RS01450 (WP_014854956.1, 72 aa)
  ATP + H2O + 4 H(+)(in) = ADP + phosphate + 5 H(+)(out)
Not found in this genome: AtpI (COG3312), AtpZ (COG5336), Atp1 (COG5756), AtpR (COG5757)
